L-leucine biosynthesis in Thermocrinis minervae

Class: Amino-acid biosynthesis. Proteins placed by automatic annotation (unreviewed entries).

Sub-pathway: L-leucine from 3-methyl-2-oxobutanoate
Step 1 of 4: 2-isopropylmalate synthase (EC 2.3.3.13). Genes: leuA (SAMN05444391_0965, A0A1M6SCA8)
  3-methyl-2-oxobutanoate + acetyl-CoA + H2O = (2S)-2-isopropylmalate + CoA + H(+) [RHEA:21524]
Step 2 of 4: 3-isopropylmalate dehydratase (EC 4.2.1.33). Genes: leuC (SAMN05444391_0846, A0A1M6S1Z6), leuD (SAMN05444391_1133, A0A1M6SR55)
  (2R,3S)-3-isopropylmalate = (2S)-2-isopropylmalate [RHEA:32287]
Step 3 of 4: 3-isopropylmalate dehydrogenase (EC 1.1.1.85). Genes: leuB (SAMN05444391_0264, A0A1M6QK26)
  (2R,3S)-3-isopropylmalate + NAD(+) = 4-methyl-2-oxopentanoate + CO2 + NADH [RHEA:32271]
Step 4 of 4: branched-chain-amino-acid transaminase (EC 2.6.1.42). Genes: ilvE (SAMN05444391_0217, A0A1M6QFN6)
  L-isoleucine + 2-oxoglutarate = (S)-3-methyl-2-oxopentanoate + L-glutamate [RHEA:24801]
  L-leucine + 2-oxoglutarate = 4-methyl-2-oxopentanoate + L-glutamate [RHEA:18321]
  L-valine + 2-oxoglutarate = 3-methyl-2-oxobutanoate + L-glutamate [RHEA:24813]
